A KEGG organism pathway
Organism: Porphyromonas cangingivalis (Prokaryotes > Bacteria > Bacteroidota > Porphyromonas)
Projected from a reference pathway through KEGG orthologs, so not all of it need apply to this organism.

Genes:
- secY (NCTC12856_01177): preprotein translocase subunit SecY [K03076]
- NCTC12856_01817: preprotein translocase subunit SecE [K03073]
- NCTC12856_00886: preprotein translocase subunit SecG [K03075]
- secDF (NCTC12856_00299): bifunctional preprotein translocase subunit SecD/SecF [K12257]
- yajC (NCTC12856_00824): preprotein translocase subunit YajC [K03210]
- yidC (NCTC12856_00525): Oxa1Ec [K03217]
- secA (NCTC12856_00463): preprotein translocase subunit SecA [K03070; EC 7.4.2.8]
- ffh (NCTC12856_00342): Fifty-four homolog [K03106; EC 3.6.5.4]
- ftsY (NCTC12856_00357): Cell division protein FtsY homolog [K03110]
- arsA (NCTC12856_01747): Arsenical pump-driving ATPase [K01551; EC 7.3.2.7, 7.3.-.-]
- lepB (NCTC12856_01798): Signal peptidase I [K03100; EC 3.4.21.89]
- NCTC12856_01455: lipoprotein signal peptidase [K03101; EC 3.4.23.36]

Name of this pathway: Protein export - Porphyromonas cangingivalis
KEGG pathway pcag03060
Class: Genetic Information Processing > Folding, sorting and degradation
